A KEGG organism pathway
Organism: Poecilia latipinna (sailfin molly) (Eukaryotes > Animals > Fishes > other Teleostei)
The steps and any description are KEGG's general ones. This genome's genes are matched to them by orthology.

## Genes
* 106939392: insulin-degrading enzyme isoform X1 [K01408; EC 3.4.24.56]
* itga5 (106955062): integrin alpha-5-like [K06484]
* 106955164: integrin alpha-5-like [K06484]
* itgb3b (106948316): integrin beta-3 [K06493]
* 106950752: integrin beta-3-like [K06493]
* 106949641: nectin-2-like [K06531]
* igf2r (106949241): cation-independent mannose-6-phosphate receptor [K06564]

The pathway described above: Virion - Herpesvirus - Poecilia latipinna (sailfin molly)
KEGG pathway plai03266
Class: Genetic Information Processing > Information processing in viruses
